Inorganic Ion Transport and Metabolism in Mycobacterium goodii X7B
Subsystem of EMBL GEMs Mycobacterium goodii X7B, a genome-scale metabolic model of Mycobacterium goodii X7B. It holds 24 reactions and 18 genes.
The model file names no subsystems; reactions are grouped by the subsystem or pathway that their identifiers have in BiGG, VMH, KEGG or MetaCyc, so a group may be only a fragment of its pathway.

1. Glycosyl transferase (ENTERGLCT1)
   Enterochelin + UDPglucose → H+ + UDP + Enterobactin monoglycosylated  (cytosol)
   Genes: WP_049743213.1 or WP_049744393.1 or WP_049747542.1

2. Glycosyl transferase (ENTERGLCT2)
   UDPglucose + Enterobactin monoglycosylated → H+ + UDP + Salmochelin-S4  (cytosol)
   Genes: WP_049743213.1 or WP_049744393.1 or WP_049747542.1

3. FMNH2-dependent monooxygenase (FDMO), EC 1.14.14.5
   Reduced FMN + Isethionic acid + O2 → FMN + Glycolaldehyde + H+ + H2O + Sulfite  (cytosol)
   Genes: WP_049746371.1

4. FMNH2-dependent monooxygenase (methanesulfonate) (FDMO2), EC 1.14.14.5
   Reduced FMN + Methanesulfonate + O2 → Formaldehyde + FMN + H+ + H2O + Sulfite  (cytosol)
   Genes: WP_049746371.1

5. FMNH2-dependent monooxygenase (ethanesulfonate) (FDMO3)
   Ethanesulfonate + Reduced FMN + O2 → Acetaldehyde + FMN + H+ + H2O + Sulfite  (cytosol)
   Genes: WP_049746371.1

6. FMNH2-dependent monooxygenase (butanesulfonate) (FDMO4), EC 1.14.14.5
   Butanesulfonate + Reduced FMN + O2 → Butanal + FMN + H+ + H2O + Sulfite  (cytosol)
   Genes: WP_049746371.1

7. FMNH2-dependent monooxygenase (sulfoacetate) (FDMO6)
   Reduced FMN + O2 + Sulfoacetate → FMN + Glyoxylate + H+ + H2O + Sulfite  (cytosol)
   Genes: WP_049746371.1

8. Iron (II) transport via ABC system (periplasm) (FE2abcpp)
   ATP [cytosol] + H2O [cytosol] + Fe2+ [periplasm] → ADP [cytosol] + Fe2+ [cytosol] + H+ [cytosol] + Phosphate [cytosol]
   Genes: WP_049745808.1 or WP_049748045.1 or WP_049748841.1

9. Iron (II) transport in via proton symport (periplasm) (FE2t2pp)
   Fe2+ [periplasm] + H+ [periplasm] → Fe2+ [cytosol] + H+ [cytosol]
   Genes: WP_049745021.1

10. Enterochelin transport (secretion periplasm) (FEENTERtex)
   Enterochelin [periplasm] + H+ [periplasm] → H+ [cytosol] + Enterochelin [extracellular space]

11. Ferroxidase (FEROpp), EC 1.16.3.1
   4 Fe2+ + 4 H+ + O2 → 4 Fe3+ + 2 H2O  (periplasm)

12. Magnesium (Mg+2) ABC transporter (ubtake, periplasm) (MG2uabcpp), EC 3.6.3.2
   ATP [cytosol] + H2O [cytosol] + Magnesium [periplasm] → ADP [cytosol] + H+ [cytosol] + Magnesium [cytosol] + Phosphate [cytosol]
   Genes: WP_049749109.1

13. Sodium proton antiporter (H:NA is 2) (periplasm) (NAt3_2pp)
   Sodium [cytosol] + 2 H+ [periplasm] → 2 H+ [cytosol] + Sodium [periplasm]
   Genes: WP_049747161.1

14. Ammonia reversible transport (periplasm) (NH4tpp)
   Ammonium [periplasm] ⇌ Ammonium [cytosol]
   Genes: none (spontaneous)

15. Nitrite transport in via proton symport, reversible (periplasm) (NO2t2rpp)
   H+ [periplasm] + Nitrite [periplasm] ⇌ H+ [cytosol] + Nitrite [cytosol]
   Genes: WP_049745987.1

16. O2 transport via diffusion (periplasm) (O2tpp)
   O2 [periplasm] ⇌ O2 [cytosol]
   Genes: none (spontaneous)

17. Phosphate reversible transport via symport (periplasm) (PIt2rpp)
   H+ [periplasm] + Phosphate [periplasm] ⇌ H+ [cytosol] + Phosphate [cytosol]

18. Salmochelin S4 transport secretion periplasm (SALCHS4tex)
   H+ [periplasm] + Salmochelin-S4 [periplasm] → H+ [cytosol] + Salmochelin-S4 [extracellular space]

19. Cobalt (Co+2) ABC transporter (periplasm) (COBALT2abcpp)
   ATP [cytosol] + Co2+ [cytosol] + H2O [cytosol] → ADP [cytosol] + H+ [cytosol] + Phosphate [cytosol] + Co2+ [periplasm]
   Genes: WP_049745192.1

20. Cobalt transport in via permease (no H+) (COBALT2tpp)
   Co2+ [periplasm] → Co2+ [cytosol]

21. Potassium transport in via proton symport (periplasm) (Kt2pp)
   H+ [periplasm] + Potassium [periplasm] → H+ [cytosol] + Potassium [cytosol]
   Genes: WP_049747165.1 or WP_049747775.1

22. Potassium transport out via proton antiport (periplasm) (Kt3pp)
   Potassium [cytosol] + H+ [periplasm] → H+ [cytosol] + Potassium [periplasm]
   Genes: WP_049746496.1

23. Nickle (Ni+2) ABC transporter (periplasm) (NI2abcpp), EC 3.6.3.24
   ATP [cytosol] + H2O [cytosol] + Nickel [cytosol] → ADP [cytosol] + H+ [cytosol] + Phosphate [cytosol] + Nickel [periplasm]

24. Nickel transport via ABC system (uptake, periplasm) (NI2uabcpp), EC 3.6.3.24
   ATP [cytosol] + H2O [cytosol] + Nickel [periplasm] → ADP [cytosol] + H+ [cytosol] + Nickel [cytosol] + Phosphate [cytosol]
   Genes: WP_049747307.1 and WP_049747308.1 and WP_083453194.1

Genes: WP_049745192.1, WP_049743213.1, WP_049744393.1, WP_049747542.1, WP_049746371.1, WP_049745808.1, WP_049748045.1, WP_049748841.1, WP_049745021.1, WP_049747165.1, WP_049747775.1, WP_049746496.1, WP_049749109.1, WP_049747161.1, WP_049747307.1, WP_049747308.1, WP_083453194.1, WP_049745987.1